Thiamine metabolism - Hydrogenophilus thermoluteolus
KEGG pathway htl00730
Organism: Hydrogenophilus thermoluteolus (Prokaryotes > Bacteria > other Pseudomonadota > Hydrogenophilus)
The steps and any description are KEGG's general ones. This genome's genes are matched to them by orthology.
Class: Metabolism > Metabolism of cofactors and vitamins

[Thiamine biosynthesis, prokaryotes, AIR (+ DXP/tyrosine) => TMP/TPP (module M00127, partly present)]
(1) Sulfur-carrier protein => Adenylyl-[sulfur-carrier protein]. Reaction R07459. No gene is listed for this step.
(2) Adenylyl-[sulfur-carrier protein] => Thiocarboxy-[sulfur-carrier protein]. [Enzyme]-S-sulfanylcysteine + Adenylyl-[sulfur-carrier protein] + Reduced acceptor <=> AMP + Thiocarboxy-[sulfur-carrier protein] + [Enzyme]-cysteine + Acceptor (R07461, EC 2.8.1.4). Catalysed by tRNA uracil 4-sulfurtransferase: HPTL_2045.
(3) New starting compound: L-Tyrosine => Iminoglycine. Reaction R10246. No gene is listed for this step.
(4) 1-Deoxy-D-xylulose 5-phosphate + Iminoglycine + Thiocarboxy-[sulfur-carrier protein] => 2-[(2R,5Z)-2-Carboxy-4-methylthiazol-5(2H)-ylidene]ethyl phosphate. 1-Deoxy-D-xylulose 5-phosphate + Iminoglycine + Thiocarboxy-[sulfur-carrier protein] <=> 2-[(2R,5Z)-2-Carboxy-4-methylthiazol-5(2H)-ylidene]ethyl phosphate + Sulfur-carrier protein + 2 H2O (R10247, EC 2.8.1.10). Catalysed by thiazole synthase: thiG (HPTL_0121).
(5) 2-[(2R,5Z)-2-Carboxy-4-methylthiazol-5(2H)-ylidene]ethyl phosphate => 2-(2-Carboxy-4-methylthiazol-5-yl)ethyl phosphate. Reaction R09977. No gene is listed for this step.
(6) New starting compound: Aminoimidazole ribotide => 4-Amino-2-methyl-5-(phosphooxymethyl)pyrimidine. Aminoimidazole ribotide + S-Adenosyl-L-methionine <=> 4-Amino-2-methyl-5-(phosphooxymethyl)pyrimidine + 5'-Deoxyadenosine + L-Methionine + Formate + CO (R03472, EC 4.1.99.17). Catalysed by phosphomethylpyrimidine synthase: thiC (HPTL_1795).
(7) 4-Amino-2-methyl-5-(phosphooxymethyl)pyrimidine => 4-Amino-5-hydroxymethyl-2-methylpyrimidine diphosphate. ATP + 4-Amino-2-methyl-5-(phosphooxymethyl)pyrimidine <=> ADP + 4-Amino-5-hydroxymethyl-2-methylpyrimidine diphosphate (R04509, EC 2.7.4.7). Catalysed by hydroxymethylpyrimidine/phosphomethylpyrimidine kinase: HPTL_1928.
(8) 4-Amino-5-hydroxymethyl-2-methylpyrimidine diphosphate + 2-(2-Carboxy-4-methylthiazol-5-yl)ethyl phosphate => Thiamin monophosphate. 4-Amino-5-hydroxymethyl-2-methylpyrimidine diphosphate + 2-(2-Carboxy-4-methylthiazol-5-yl)ethyl phosphate <=> Thiamin monophosphate + Diphosphate + CO2 (R10712, EC 2.5.1.3). Catalysed by thiamine-phosphate pyrophosphorylase: HPTL_1803.
(9) Thiamin monophosphate => Thiamin diphosphate. ATP + Thiamin monophosphate <=> ADP + Thiamin diphosphate (R00617, EC 2.7.4.16). Catalysed by thiamine-monophosphate kinase: HPTL_1909.

[Thiamine salvage pathway, HMP/HET => TMP (module M00899, partly present)]
(1) 5-(2-Hydroxyethyl)-4-methylthiazole => 4-Methyl-5-(2-phosphooxyethyl)thiazole. Reaction R04448. No gene is listed for this step.
(2) New starting compound: 4-Amino-5-hydroxymethyl-2-methylpyrimidine => 4-Amino-2-methyl-5-(phosphooxymethyl)pyrimidine. ATP + 4-Amino-5-hydroxymethyl-2-methylpyrimidine <=> ADP + 4-Amino-2-methyl-5-(phosphooxymethyl)pyrimidine (R03471, EC 2.7.1.49). Catalysed by hydroxymethylpyrimidine/phosphomethylpyrimidine kinase: HPTL_1928.
(3) 4-Amino-2-methyl-5-(phosphooxymethyl)pyrimidine => 4-Amino-5-hydroxymethyl-2-methylpyrimidine diphosphate. Reaction R04509 (HPTL_1928), as in step 7 of module M00127.
(4) 4-Amino-5-hydroxymethyl-2-methylpyrimidine diphosphate + 4-Methyl-5-(2-phosphooxyethyl)thiazole => Thiamin monophosphate. 4-Amino-5-hydroxymethyl-2-methylpyrimidine diphosphate + 4-Methyl-5-(2-phosphooxyethyl)thiazole <=> Diphosphate + Thiamin monophosphate (R03223, EC 2.5.1.3). Catalysed by thiamine-phosphate pyrophosphorylase: HPTL_1803.

[Further reactions]
- Thiamin monophosphate => Thiamine. Thiamin monophosphate + H2O <=> Thiamine + Orthophosphate (R02135, EC 3.1.3.100). Catalysed by ribosome biogenesis GTPase / thiamine phosphate phosphatase: HPTL_0485.
- Thiamin diphosphate => Thiamin monophosphate. Thiamin diphosphate + H2O <=> Thiamin monophosphate + Orthophosphate (R00615, EC 3.6.1.-). Catalysed by ribosome biogenesis GTPase / thiamine phosphate phosphatase: HPTL_0485.
- Thiamin diphosphate => Thiamin triphosphate. Thiamin diphosphate + ADP <=> Thiamin triphosphate + AMP (R11319, EC 2.7.4.3). Catalysed by adenylate kinase: adk (HPTL_1516).
- D-Glyceraldehyde 3-phosphate + Pyruvate => 1-Deoxy-D-xylulose 5-phosphate. Pyruvate + D-Glyceraldehyde 3-phosphate <=> 1-Deoxy-D-xylulose 5-phosphate + CO2 (R05636, EC 2.2.1.7). Catalysed by 1-deoxy-D-xylulose-5-phosphate synthase: HPTL_0319.
- [Enzyme]-cysteine + L-Cysteine => [Enzyme]-S-sulfanylcysteine. [Enzyme]-cysteine + L-Cysteine <=> [Enzyme]-S-sulfanylcysteine + L-Alanine (R07460, EC 2.8.1.7). Catalysed by cysteine desulfurase: HPTL_1053.
